# Protein homeostasis > ubiquitin-proteasome system > membrane-associated protein degradation > ER-associated protein degradation (ERAD) > HRD1 E3 ubiquitin ligase complex > E2 ubiquitin-conjugating component Ubc7/13/14

Organism: Elaeis guineensis
Source: MapMan bin assignment (PLAZA 5.0)

Genes assigned to this bin (5):
p5.00_sc00003_p0057, p5.00_sc00069_p0095, p5.00_sc00099_p0067, p5.00_sc00383_p0012, p5.00_sc04420_p0001

Identifier: 19.2.4.2.1.2
Parent bin: Protein homeostasis > ubiquitin-proteasome system > membrane-associated protein degradation > ER-associated protein degradation (ERAD) > HRD1 E3 ubiquitin ligase complex
